A KEGG organism pathway
Organism: Acinonyx jubatus (cheetah) (Eukaryotes > Animals > Mammals > Carnivora)
Derived from the reference map by orthology, which does not show that the pathway is active here.

[Interactions and regulation (reference wiring, genes placed by orthology)]
Angiotensin II activates AGTR1.
ACE2 has lost its interaction with Angiotensin (1-7).
Angiotensin (1-7) has lost its interaction with MAS1.
CYBB activates Superoxide/Hydrogen peroxide.
Superoxide/Hydrogen peroxide activates NFKB1/RELA.
NFKB1/RELA induces expression of TNF, IL6, IL1B, IL12A/IL12B, 106976485 [MMP3], MMP1, 106987562 [CCL2] and CXCL8.
TNF activates TNFRSF1A.
TNFRSF1A indirectly activates NFKBIA/NFKBIB.
HBEGF activates EGFR.
ADAM17 activates TNF, HBEGF and IL6R.
RNA has lost its interaction with the complex of RPS2 group (RPS2, RPS3, RPS3A, RPS4X, RPS5, RPS6, RPS7, RPS8, RPS9, RPS10, RPS11, RPS12, RPS13, RPS14, RPS15, RPS15A, RPS16, RPS17, RPS18, RPS19, RPS20, RPS21, RPS23, RPS24, RPS25, RPS26, RPS27L, RPS27, RPS27A, RPS28, RPS29, FAU, RPSA, 106969121 [RP-S3Ae], 106976263 [RP-S3Ae], 113600829 [RP-S6e], 106984968 [RP-S7e], 128311304 [RP-S8e], 106971919 [RP-S11e], 128314059 [RP-S14e], 106989664 [RP-S15e], 106969197 [RP-S15Ae], 106985250 [RP-S15Ae], 113600099 [RP-S17e], 106976604 [RP-S20e], 106977620 [RP-S20e], 106978992 [RP-S23e], 106972779 [RP-S24e], 106979873 [RP-S24e], 106980285 [RP-S24e], 106971160 [RP-S25e], 106970266 [RP-S26e], 106966437 [RP-S27e], 106967211 [RP-S27e], 106967658 [RP-S27e], 106968313 [RP-S27e], 106970991 [RP-S27e], 106972870 [RP-S27e], 106975682 [RP-S27e], 106979071 [RP-S27e], 106979170 [RP-S27e], 106981556 [RP-S27e], 106983444 [RP-S27e], 106987981 [RP-S27e], 113598803 [RP-S27e], 113600171 [RP-S27e], 106973238 [RP-S27Ae], 113595337 [RP-S28e], 113596055 [RP-S29e], 113597393 [RP-S29e], 113599816 [RP-S29e], 113600642 [RP-S29e], 113601908 [RP-S29e], 113603270 [RP-S29e], 128311344 [RP-S30e]) + RPL3 group (RPL3, RPL3L, RPL4, RPL5, RPL6, RPL7, RPL7A, RPL8, RPL9, RPL10L, RPL10, RPL10A, RPL11, RPL12, RPL13, RPL13A, RPL14, RPL15, RPL17, RPL18, RPL18A, RPL19, RPL21, RPL22, RPL22L1, RPL23, RPL23A, RPL24, RSL24D1, RPL26, RPL26L1, RPL27, RPL27A, RPL28, RPL29, RPL30, RPL31, RPL32, RPL34, RPL35, RPL35A, RPL36, RPL37, RPL37A, RPL38, RPL39, UBA52, RPL36A, RPL36AL, RPLP0, RPLP1, RPLP2, 106970763 [RP-L5e], 113602485 [RP-L5e], 106982629 [RP-L6e], 106981624 [RP-L7Ae], 128315364 [RP-L9e], 106973314 [RP-L10e], 106966558 [RP-L12e], 106972882 [RP-L12e], 106973024 [RP-L12e], 106968550 [RP-L17e], 106978283 [RP-L17e], 106981536 [RP-L17e], 106982034 [RP-L17e], 113594868 [RP-L17e], 106980072 [RP-L18e], 106973647 [RP-L21e], 106980387 [RP-L21e], 106983855 [RP-L21e], 106980684 [RP-L26e], 106980780 [RP-L27e], 106982270 [RP-L27e], 106984722 [RP-L27Ae], 128315993 [RP-L27Ae], 106981607 [RP-L28e], 113603996 [RP-L29e], 106971833 [RP-L30e], 106981218 [RP-L30e], 113598557 [RP-L30e], 106966597 [RP-L31e], 106979747 [RP-L31e], 106971301 [RP-L32e], 106971320 [RP-L32e], 106972237 [RP-L32e], 106981926 [RP-L32e], 106983272 [RP-L32e], 106974761 [RP-L35Ae], 106981364 [RP-L35Ae], 106987589 [RP-L35Ae], 128313975 [RP-L35Ae], 106969660 [RP-L37e], 106971966 [RP-L37Ae], 106979912 [RP-L37Ae], 106985594 [RP-L37Ae], 106966801 [RP-L38e], 113601366 [RP-L38e], 106968135 [RP-L39e], 106969127 [RP-L39e], 106971433 [RP-L39e], 106971792 [RP-L39e], 106974385 [RP-L39e], 106981103 [RP-L39e], 106988480 [RP-L39e], 113598706 [RP-L39e], 128311958 [RP-L40e], 106975310 [RP-L44e], 106980775 [RP-LP1], 113599153 [RP-LP1]).
IL6 activates IL6R.
IL6R activates IL6ST.
IL6ST activates JAK1.
JAK1 activates STAT3.
STAT3 activates NFKB1/RELA.
IL6 activates the complex of IL6R + IL6ST.
The complex of IL6R + IL6ST activates JAK1.
SYK activates PIK3CA group (PIK3CA, PIK3CB, PIK3CD, PIK3R2, PIK3R3, PIK3R1) and PLCG1/PLCG2.
PLCG1/PLCG2 activates Diacylglycerol.
Diacylglycerol activates PRKCA/PRKCB/PRKCG.
TLR2/TLR4 activates MYD88.
MYD88 activates IRAK1/IRAK4.
IRAK1/IRAK4 activates TRAF6.
TRAF6 activates the complex of MAP3K7 + TAB2.
TLR7/TLR8 activates IRAK1/IRAK4.
TLR3 activates TRAF3.
TRAF3 activates the complex of IKBKE + TBK1.
The complex of IKBKE + TBK1 activates IRF3 by phosphorylation.
IRF3 induces expression of 106971015 [IFNA] group (106971015 [IFNA], 106971043 [IFNA], 106971134 [IFNA], 106989747 [IFNA], 128312015 [IFNA], 128312017 [IFNA], 128312193 [IFNA]) and IFNB1.
MAP3K7 indirectly activates MAPK9/MAPK10/MAPK8.
MAP3K7 activates CHUK/IKBKB/IKBKG by phosphorylation.
MAPK9/MAPK10/MAPK8 activates JUN/FOS by phosphorylation.
CHUK/IKBKB/IKBKG phosphorylates NFKBIB/NFKBIA.
NFKB1/RELA induces expression of NLRP3.
ISG15 binds IFIH1.
IFIH1 activates MAVS.
MAVS activates TRAF3.
RIGI activates MAVS.
ISG15 binds IRF3.
CGAS activates Cyclic GMP-AMP.
Cyclic GMP-AMP activates STING1.
STING1 binds TBK1.
TBK1 activates IRF3.
IFNAR1/IFNAR2 binds JAK1/TYK2.
JAK1/TYK2 activates STAT1 and STAT2 by phosphorylation.
STAT2 binds IRF9.
IRF9 induces expression of ADAR, 106982083 [OAS]/113595144 [OAS], 106965627 [MX] and EIF2AK2.
STAT1 binds IRF9.
C1QA group (C1QA, C1QB, C1QC, C1R, C1S) activates C2 and 106983498 [C4].
CFB activates 106975430 [C3]/128314961 [C3]/128314963 [C3].
106975430 [C3]/128314961 [C3]/128314963 [C3] activates C3AR1.
106986632 [C5] activates C6 group (C6, C7, C8A, C8B, C8G, C9, 106986632 [C5]) and C5AR1.
C5AR1 indirectly activates SELP and VWF.
C7 group (C6, C7, C8A, C8B, C8G, C9) activates C6 group.
MBL2 activates MASP1/MASP2.
MASP1/MASP2 activates MASP1 and F2.
MASP1 activates CFD.
CFD activates 106975430 [C3]/128314961 [C3]/128314963 [C3].
F2 activates F13A1/F13B.

[Genes]
PIK3CA (106973880): phosphatidylinositol 4,5-bisphosphate 3-kinase catalytic subunit alpha isoform [K00922; EC 2.7.1.153]
PIK3CB (106984265): phosphatidylinositol 4,5-bisphosphate 3-kinase catalytic subunit beta isoform isoform X1 [K00922; EC 2.7.1.153]
PIK3CD (106984896): phosphatidylinositol 4,5-bisphosphate 3-kinase catalytic subunit delta isoform isoform X1 [K00922; EC 2.7.1.153]
PLCG1 (106974495): 1-phosphatidylinositol 4,5-bisphosphate phosphodiesterase gamma-1 isoform X1 [K01116; EC 3.1.4.11]
ACE (106978669): angiotensin-converting enzyme isoform X1 [K01283; EC 3.4.15.1]
106978683: LOW QUALITY PROTEIN: angiotensin-converting enzyme-like protein Ace3 [K01283; EC 3.4.15.1]
F2 (106978029): prothrombin [K01313; EC 3.4.21.5]
C1R (106965334): complement C1r subcomponent isoform X1 [K01330; EC 3.4.21.41]
C1S (106965335): complement C1s subcomponent [K01331; EC 3.4.21.42]
C2 (106983482): LOW QUALITY PROTEIN: complement C2 [K01332; EC 3.4.21.43]
CFD (113596379): complement factor D [K01334; EC 3.4.21.46]
CFB (106983483): complement factor B [K01335; EC 3.4.21.47]
MMP1 (106976487): interstitial collagenase [K01388; EC 3.4.24.7]
106976485: stromelysin-1 [K01394; EC 3.4.24.17]
NFKB1 (106984704): nuclear factor NF-kappa-B p105 subunit [K02580]
NFKBIB (106988322): NF-kappa-B inhibitor beta [K02581]
PIK3R2 (106969150): phosphatidylinositol 3-kinase regulatory subunit beta [K02649]
PIK3R3 (106973297): LOW QUALITY PROTEIN: phosphatidylinositol 3-kinase regulatory subunit gamma [K02649]
PIK3R1 (106976917): phosphatidylinositol 3-kinase regulatory subunit alpha isoform X2 [K02649]
PRKCA (106975306): protein kinase C alpha type isoform X1 [K02677; EC 2.7.11.13]
RPL10A (106972815): 60S ribosomal protein L10a [K02865]
106973314: 60S ribosomal protein L10-like [K02866]
RPL10L (106985084): 60S ribosomal protein L10-like [K02866]
RPL10 (106987320): 60S ribosomal protein L10 isoform X1 [K02866]
RPL11 (106977642): 60S ribosomal protein L11 [K02868]
RPL12 (106965589): 60S ribosomal protein L12 [K02870]
106966558: LOW QUALITY PROTEIN: 60S ribosomal protein L12-like [K02870]
106972882: LOW QUALITY PROTEIN: 60S ribosomal protein L12-like [K02870]
106973024: 60S ribosomal protein L12-like [K02870]
RPL13A (106988676): 60S ribosomal protein L13a [K02872]
RPL13 (106973490): 60S ribosomal protein L13 [K02873]
RPL14 (106966663): 60S ribosomal protein L14 isoform X1 [K02875]
RPL15 (106980326): 60S ribosomal protein L15 [K02877]
106968550: 60S ribosomal protein L17-like [K02880]
RPL17 (106974952): 60S ribosomal protein L17 [K02880]
106978283: 60S ribosomal protein L17-like [K02880]
106981536: 60S ribosomal protein L17-like [K02880]
106982034: 60S ribosomal protein L17-like [K02880]
113594868: 60S ribosomal protein L17-like [K02880]
RPL18A (106969091): 60S ribosomal protein L18a [K02882]
106980072: LOW QUALITY PROTEIN: ribosomal protein L18-like [K02883]
RPL18 (106988686): 60S ribosomal protein L18 [K02883]
RPL19 (106980553): 60S ribosomal protein L19 [K02885]
106973647: 60S ribosomal protein L21-like [K02889]
106980387: 60S ribosomal protein L21-like [K02889]
106983855: 60S ribosomal protein L21-like [K02889]
RPL21 (106985559): 60S ribosomal protein L21 [K02889]
RPL22 (106982202): 60S ribosomal protein L22 [K02891]
RPL22L1 (106990048): 60S ribosomal protein L22-like 1 [K02891]
RPL23A (106983263): 60S ribosomal protein L23a [K02893]
RPL23 (106980555): 60S ribosomal protein L23 [K02894]
RPL24 (106972255): 60S ribosomal protein L24 [K02896]
RSL24D1 (106989026): probable ribosome biogenesis protein RLP24 [K02896]
RPL26 (106972516): 60S ribosomal protein L26 [K02898]
RPL26L1 (106975374): 60S ribosomal protein L26-like 1 [K02898]
106980684: 60S ribosomal protein L26-like [K02898]
106984722: 60S ribosomal protein L27a-like [K02900]
RPL27A (106986508): 60S ribosomal protein L27a [K02900]
128315993: 60S ribosomal protein L27a-like [K02900]
RPL27 (106972626): 60S ribosomal protein L27 [K02901]
106980780: 60S ribosomal protein L27-like [K02901]
106982270: 60S ribosomal protein L27-like [K02901]
RPL28 (106980939): 60S ribosomal protein L28 [K02903]
106981607: 60S ribosomal protein L28-like [K02903]
RPL29 (106987054): 60S ribosomal protein L29 [K02905]
113603996: 60S ribosomal protein L29-like [K02905]
106971833: 60S ribosomal protein L30-like [K02908]
106981218: 60S ribosomal protein L30-like [K02908]
RPL30 (106983860): 60S ribosomal protein L30 [K02908]
113598557: 60S ribosomal protein L30-like [K02908]
106966597: 60S ribosomal protein L31-like [K02910]
RPL31 (106968741): 60S ribosomal protein L31 [K02910]
106979747: 60S ribosomal protein L31-like [K02910]
106971301: 60S ribosomal protein L32-like [K02912]
106971320: 60S ribosomal protein L32-like [K02912]
106972237: 60S ribosomal protein L32-like [K02912]
RPL32 (106977127): 60S ribosomal protein L32 [K02912]
106981926: 60S ribosomal protein L32-like [K02912]
106983272: 60S ribosomal protein L32-like [K02912]
RPL34 (106983660): 60S ribosomal protein L34 [K02915]
106974761: 60S ribosomal protein L35a-like [K02917]
106981364: 60S ribosomal protein L35a-like [K02917]
RPL35A (106983370): 60S ribosomal protein L35a [K02917]
106987589: 60S ribosomal protein L35a-like [K02917]
128313975: 60S ribosomal protein L35a-like [K02917]
RPL35 (106965337): 60S ribosomal protein L35 [K02918]
RPL36 (106975450): 60S ribosomal protein L36 [K02920]
RPL37A (106970119): 60S ribosomal protein L37a [K02921]
106971966: 60S ribosomal protein L37a-like [K02921]
106979912: 60S ribosomal protein L37a-like [K02921]
106985594: LOW QUALITY PROTEIN: 60S ribosomal protein L37a-like [K02921]
106969660: 60S ribosomal protein L37-like [K02922]
RPL37 (106970908): 60S ribosomal protein L37 [K02922]
106966801: 60S ribosomal protein L38 [K02923]
RPL38 (106984302): 60S ribosomal protein L38 [K02923]
113601366: 60S ribosomal protein L38-like [K02923]
106968135: LOW QUALITY PROTEIN: 60S ribosomal protein L39-like [K02924]
106969127: 60S ribosomal protein L39-like [K02924]
106971433: 60S ribosomal protein L39-like [K02924]
106971792: 60S ribosomal protein L39-like [K02924]
106974385: 60S ribosomal protein L39-like [K02924]
106981103: 60S ribosomal protein L39-like [K02924]
106988480: 60S ribosomal protein L39-like [K02924]
RPL39 (113597622): 60S ribosomal protein L39 [K02924]
113598706: 60S ribosomal protein L39-like [K02924]
RPL3 (106981001): 60S ribosomal protein L3 isoform X1 [K02925]
RPL3L (106982775): 60S ribosomal protein L3-like isoform X2 [K02925]
UBA52 (106969077): ubiquitin-60S ribosomal protein L40 [K02927]
128311958: LOW QUALITY PROTEIN: ubiquitin-60S ribosomal protein L40-like [K02927]
106975310: 60S ribosomal protein L36a-like [K02929]
RPL36A (106984238): 60S ribosomal protein L36a [K02929]
RPL36AL (106985094): 60S ribosomal protein L36a-like [K02929]
RPL4 (106980292): 60S ribosomal protein L4 [K02930]
RPL5 (106968071): 60S ribosomal protein L5 [K02932]
106970763: LOW QUALITY PROTEIN: 60S ribosomal protein L5-like [K02932]
113602485: large subunit ribosomal protein L5e [K02932]
RPL6 (106982099): 60S ribosomal protein L6 [K02934]
106982629: LOW QUALITY PROTEIN: 60S ribosomal protein L6-like [K02934]
106981624: LOW QUALITY PROTEIN: 60S ribosomal protein L7a-like [K02936]
RPL7A (106988267): 60S ribosomal protein L7a [K02936]
RPL7 (106968362): 60S ribosomal protein L7 isoform X2 [K02937]
RPL8 (106988877): 60S ribosomal protein L8 [K02938]
RPL9 (106985077): 60S ribosomal protein L9 [K02940]
128315364: 60S ribosomal protein L9-like [K02940]
RPLP0 (106971695): 60S acidic ribosomal protein P0 [K02941]
RPLP1 (106980766): 60S acidic ribosomal protein P1 [K02942]
106980775: 60S acidic ribosomal protein P1-like [K02942]
113599153: 60S acidic ribosomal protein P1-like [K02942]
RPLP2 (106988913): 60S acidic ribosomal protein P2 isoform X1 [K02943]
RPS10 (106976091): 40S ribosomal protein S10 [K02947]
106971919: 40S ribosomal protein S11-like [K02949]
RPS11 (106988677): 40S ribosomal protein S11 [K02949]
RPS12 (106976869): 40S ribosomal protein S12 [K02951]
RPS13 (106977488): 40S ribosomal protein S13 [K02953]
RPS14 (106985399): 40S ribosomal protein S14 [K02955]
128314059: 40S ribosomal protein S14-like [K02955]
106969197: 40S ribosomal protein S15a-like [K02957]
RPS15A (106970549): 40S ribosomal protein S15a [K02957]
106985250: 40S ribosomal protein S15a-like [K02957]
RPS15 (106983711): 40S ribosomal protein S15 [K02958]
106989664: LOW QUALITY PROTEIN: 40S ribosomal protein S15-like [K02958]
RPS16 (106979620): 40S ribosomal protein S16 [K02960]
RPS17 (106965947): 40S ribosomal protein S17 [K02962]
113600099: 40S ribosomal protein S17-like [K02962]
RPS18 (106976112): 40S ribosomal protein S18 [K02964]
RPS19 (106987715): 40S ribosomal protein S19 isoform X1 [K02966]
106976604: 40S ribosomal protein S20-like [K02969]
106977620: 40S ribosomal protein S20-like [K02969]
RPS20 (106982531): 40S ribosomal protein S20 [K02969]
RPS21 (106989817): 40S ribosomal protein S21 [K02971]
RPS23 (106977399): 40S ribosomal protein S23 [K02973]
106978992: 40S ribosomal protein S23-like [K02973]
RPS24 (106969693): 40S ribosomal protein S24 isoform X3 [K02974]
106972779: 40S ribosomal protein S24-like [K02974]
106979873: 40S ribosomal protein S24-like [K02974]
106980285: 40S ribosomal protein S24-like [K02974]
106971160: LOW QUALITY PROTEIN: 40S ribosomal protein S25-like [K02975]
RPS25 (106983896): 40S ribosomal protein S25 [K02975]
106970266: LOW QUALITY PROTEIN: 40S ribosomal protein S26-like [K02976]
RPS26 (106986932): 40S ribosomal protein S26 [K02976]
106973238: ubiquitin-40S ribosomal protein S27a-like [K02977]
RPS27A (106976779): ubiquitin-40S ribosomal protein S27a [K02977]
106966437: 40S ribosomal protein S27-like [K02978]
106967211: 40S ribosomal protein S27-like [K02978]
106967658: 40S ribosomal protein S27-like [K02978]
106968313: 40S ribosomal protein S27-like [K02978]
106970991: 40S ribosomal protein S27-like [K02978]
106972870: 40S ribosomal protein S27-like [K02978]
106975682: 40S ribosomal protein S27-like [K02978]
106979071: 40S ribosomal protein S27-like [K02978]
106979170: 40S ribosomal protein S27 [K02978]
106981556: 40S ribosomal protein S27-like [K02978]
106983444: 40S ribosomal protein S27-like [K02978]
RPS27L (106986400): 40S ribosomal protein S27-like isoform X1 [K02978]
RPS27 (106987271): 40S ribosomal protein S27 [K02978]
106987981: 40S ribosomal protein S27-like [K02978]
113598803: 40S ribosomal protein S27-like [K02978]
113600171: 40S ribosomal protein S27-like [K02978]
RPS28 (106970814): 40S ribosomal protein S28 [K02979]
113595337: 40S ribosomal protein S28-like [K02979]
RPS29 (106985103): 40S ribosomal protein S29 [K02980]
113596055: 40S ribosomal protein S29-like [K02980]
113597393: LOW QUALITY PROTEIN: 40S ribosomal protein S29-like [K02980]
113599816: 40S ribosomal protein S29-like [K02980]
113600642: 40S ribosomal protein S29-like [K02980]
113601908: 40S ribosomal protein S29-like [K02980]
113603270: 40S ribosomal protein S29-like [K02980]
RPS2 (106982777): 40S ribosomal protein S2 [K02981]
FAU (106971228): FAU ubiquitin-like and ribosomal protein S30 [K02983]
128311344: LOW QUALITY PROTEIN: FAU ubiquitin-like and ribosomal protein S30 [K02983]
106969121: LOW QUALITY PROTEIN: 40S ribosomal protein S3a-like [K02984]
106976263: LOW QUALITY PROTEIN: 40S ribosomal protein S3a-like [K02984]
RPS3A (106983261): 40S ribosomal protein S3a [K02984]
RPS3 (106977968): 40S ribosomal protein S3 [K02985]
RPS4X (106982385): 40S ribosomal protein S4, X isoform [K02987]
RPS5 (106989521): 40S ribosomal protein S5 [K02989]
RPS6 (106971112): 40S ribosomal protein S6 [K02991]
113600829: LOW QUALITY PROTEIN: 40S ribosomal protein S6-like [K02991]
RPS7 (106970828): 40S ribosomal protein S7 [K02993]
106984968: 40S ribosomal protein S7-like [K02993]
RPS8 (106970233): 40S ribosomal protein S8 [K02995]
128311304: 40S ribosomal protein S8-like [K02995]
RPS9 (106980901): 40S ribosomal protein S9 [K02997]
RPSA (106966658): 40S ribosomal protein SA [K02998]
TNF (106983958): tumor necrosis factor superfamily, member 2 [K03156]
TNFRSF1A (106965450): tumor necrosis factor receptor superfamily member 1A [K03158]
TRAF3 (106975974): TNF receptor-associated factor 3 [K03174]
TRAF6 (106976941): TNF receptor-associated factor 6 [K03175; EC 2.3.2.27]
VWF (106965451): von Willebrand factor [K03900]
FGA (106982472): fibrinogen alpha chain [K03903]
FGB (106982473): fibrinogen beta chain [K03904]
FGG (106982471): fibrinogen gamma chain [K03905]
F13B (106981823): coagulation factor XIII B polypeptide [K03906]
F13A1 (106984886): coagulation factor XIII A chain [K03917; EC 2.3.2.13]
C1QA (128312909): complement C1q subcomponent subunit A [K03986]
C1QB (106977602): complement C1q subcomponent subunit B [K03987]
C1QC (128312911): complement C1q subcomponent subunit C [K03988]
106983498: complement C4-A-like [K03989]
106975430: complement C3 [K03990]
128314961: complement C3-like [K03990]
128314963: complement C3-like isoform X1 [K03990]
MBL2 (106969703): mannose-binding protein C [K03991]
MASP1 (106968007): mannan-binding lectin serine protease 1 isoform X2 [K03992; EC 3.4.21.-]
MASP2 (106984902): mannan-binding lectin serine protease 2 isoform X1 [K03993; EC 3.4.21.104]
106986632: complement C5 [K03994]
C6 (106970902): complement component 6 [K03995]
C7 (106970905): complement component 7 [K03996]
C8A (106975060): complement component 8 subunit alpha [K03997]
C8B (106975061): complement component 8 subunit beta [K03998]
C8G (106989499): complement component 8 subunit gamma [K03999]
C9 (106970916): complement component 9 [K04000]
C3AR1 (106965325): C3a anaphylatoxin chemotactic receptor [K04009]
C5AR1 (106973630): C5a anaphylatoxin chemotactic receptor 1 isoform X1 [K04010]
AGTR1 (106975222): type-1 angiotensin II receptor [K04166]
MAS1 (106965979): proto-oncogene Mas [K04303]
EGFR (106976977): epidermal growth factor receptor isoform X1 [K04361; EC 2.7.10.1]
MAPK3 (106969232): mitogen-activated protein kinase 3 isoform X2 [K04371; EC 2.7.11.24]
MAPK1 (106990008): mitogen-activated protein kinase 1 [K04371; EC 2.7.11.24]
FOS (106974355): protein c-Fos [K04379]
TAB2 (106987183): TAK1-binding protein 2 [K04404]
MAP3K7 (106983077): mitogen-activated protein kinase kinase kinase 7 isoform X1 [K04427; EC 2.7.11.25]
MAPK9 (106969894): mitogen-activated protein kinase 9 isoform X1 [K04440; EC 2.7.11.24]
MAPK10 (106970668): mitogen-activated protein kinase 10 isoform X3 [K04440; EC 2.7.11.24]
MAPK8 (106989581): mitogen-activated protein kinase 8 isoform X1 [K04440; EC 2.7.11.24]
MAPK14 (106972759): mitogen-activated protein kinase 14 isoform X1 [K04441; EC 2.7.11.24]
MAPK13 (106972806): mitogen-activated protein kinase 13 isoform X1 [K04441; EC 2.7.11.24]
MAPK12 (106987636): mitogen-activated protein kinase 12 isoform X1 [K04441; EC 2.7.11.24]
MAPK11 (106987637): mitogen-activated protein kinase 11 isoform X1 [K04441; EC 2.7.11.24]
JUN (106974986): transcription factor AP-1 [K04448]
CHUK (106966935): inhibitor of nuclear factor kappa-B kinase subunit alpha isoform X1 [K04467; EC 2.7.11.10]
IL1B (106976013): interleukin 1 beta [K04519]
STAT3 (106972608): signal transducer and activator of transcription 3 isoform X1 [K04692]
IRF9 (106987855): interferon regulatory factor 9 [K04693]
MYD88 (106966692): myeloid differentiation primary response protein MyD88 [K04729]
IRAK1 (113597389): interleukin-1 receptor-associated kinase 1 isoform X1 [K04730; EC 2.7.11.1]
IRAK4 (106978292): interleukin-1 receptor-associated kinase 4 isoform X1 [K04733; EC 2.7.11.1]
NFKBIA (106965509): NF-kappa-B inhibitor alpha [K04734]
RELA (106971136): transcription factor p65 [K04735]
IL6R (106987238): interleukin-6 receptor subunit alpha isoform X1 [K05055]
IL6ST (106975253): interleukin-6 receptor subunit beta isoform X1 [K05060]
IFNAR1 (106966457): interferon receptor 1 [K05130]
IFNAR2 (106966459): interferon receptor 2 [K05131]
TLR3 (106982233): toll-like receptor 3 [K05401]
TLR7 (106971060): toll-like receptor 7 [K05404]
IL6 (106982277): interleukin 6 [K05405]
IL12A (106969467): interleukin 12A [K05406]
TBK1 (106981360): serine/threonine-protein kinase TBK1 isoform X1 [K05410; EC 2.7.11.10]
IRF3 (106983140): interferon regulatory factor 3 isoform X3 [K05411]
106971015: interferon alpha [K05414]
106971043: interferon alpha [K05414]
106971134: interferon alpha [K05414]
106989747: interferon alpha [K05414]
128312015: interferon alpha [K05414]
128312017: interferon alpha [K05414]
128312193: interferon alpha [K05414]
IFNB1 (106971145): interferon beta [K05415]
CSF3 (106980570): granulocyte colony-stimulating factor [K05423]
IL12B (106967679): interleukin 12B [K05425]
CSF2 (106970701): granulocyte-macrophage colony-stimulating factor [K05427]
IL2 (106977102): interleukin-2 [K05429]
SYK (106976132): tyrosine-protein kinase SYK isoform X1 [K05855; EC 2.7.10.2]
PLCG2 (106984018): 1-phosphatidylinositol 4,5-bisphosphate phosphodiesterase gamma-2 isoform X1 [K05859; EC 3.1.4.11]
ADAM17 (106982950): disintegrin and metalloproteinase domain-containing protein 17 isoform X1 [K06059; EC 3.4.24.86]
SELP (106966205): P-selectin isoform X2 [K06496]
NRP1 (106967344): neuropilin 1 [K06724]
IKBKB (106990012): inhibitor of nuclear factor kappa-B kinase subunit beta isoform X1 [K07209; EC 2.7.11.10]
IKBKG (106988817): inhibitor of nuclear factor kappa-B kinase subunit gamma [K07210]
IKBKE (106972924): inhibitor of nuclear factor kappa-B kinase subunit epsilon isoform X1 [K07211; EC 2.7.11.10]
HBEGF (106968439): proheparin-binding EGF-like growth factor [K08523]
TMPRSS2 (106965628): transmembrane protease serine 2 [K09633; EC 3.4.21.122]
ACE2 (106974224): angiotensin-converting enzyme 2 [K09708; EC 3.4.17.23]
CXCL8 (106982166): interleukin 8 [K10030]
TLR2 (106982476): toll-like receptor 2 [K10159]
TLR4 (106977278): toll-like receptor 4 isoform X1 [K10160]
TLR8 (106971061): toll-like receptor 8 [K10170]
JAK1 (106983739): tyrosine-protein kinase JAK1 [K11217; EC 2.7.10.2]
TYK2 (106980310): non-receptor tyrosine-protein kinase TYK2 [K11219; EC 2.7.10.2]
STAT1 (106979712): signal transducer and activator of transcription 1 [K11220]
STAT2 (106986878): signal transducer and activator of transcription 2 [K11221]
ISG15 (106988777): ubiquitin-like protein ISG15 [K12159]
RIGI (106976066): antiviral innate immune response receptor RIG-I isoform X1 [K12646; EC 5.6.2.6]
IFIH1 (106984839): interferon-induced helicase C domain-containing protein 1 isoform X1 [K12647; EC 5.6.2.6]
MAVS (106980168): mitochondrial antiviral-signaling protein [K12648]
STING1 (106967746): stimulator of interferon genes protein isoform X1 [K12654]
CXCL10 (106982115): C-X-C motif chemokine 10 [K12671]
NLRP3 (106966765): NACHT, LRR and PYD domains-containing protein 3 [K12800]
ADAR (106988378): double-stranded RNA-specific adenosine deaminase isoform X2 [K12968; EC 3.5.4.37]
106982083: 2'-5'-oligoadenylate synthase 3-like [K14216; EC 2.7.7.84]
113595144: 2'-5'-oligoadenylate synthase 1-like [K14216; EC 2.7.7.84]
106987562: C-C motif chemokine 2 [K14624]
106965627: interferon-induced GTP-binding protein Mx [K14754]
EIF2AK2 (106978970): interferon-induced, double-stranded RNA-activated protein kinase isoform X1 [K16195; EC 2.7.11.1]
CGAS (106980198): cyclic GMP-AMP synthase isoform X1 [K17834; EC 2.7.7.86]
PRKCB (106970449): protein kinase C beta type isoform X1 [K19662; EC 2.7.11.13]
PRKCG (106980855): protein kinase C gamma type isoform X1 [K19663; EC 2.7.11.13]
CYBB (106982016): cytochrome b-245 heavy chain [K21421; EC 1.-.-.-]

Name of this pathway: Coronavirus disease - COVID-19 - Acinonyx jubatus (cheetah)
KEGG pathway aju05171
Class: Human Diseases > Infectious disease: viral

Coronavirus disease of 2019 (COVID-19) is a highly contagious respiratory infection that is caused by the severe acute respiratory syndrome coronavirus 2 (SARS-CoV-2). SARS-CoV-2 infects alveolar epithelial cells [mainly alveolar epithelial type 2 (AEC2) cells] through the angiotensin-converting enzyme 2 (ACE2) receptor. Upon the occupancy of ACE2 by SARS-CoV-2, the increased serum level of free Angiotensin II (Ang II) due to a reduction of ACE2-mediated degradation promotes activation of the NF-kappa B pathway via Ang II type 1 receptor (AT1R), followed by  interleukin-6 (IL-6) production. SARS-CoV-2 also activates the innate immune system; macrophage stimulation triggers the overproduction of pro-inflammatory cytokines, including IL-6, and the "cytokine storm", which results in systemic inflammatory response syndrome and multiple organ failure. The combined effects of complement activation, dysregulated neutrophilia, endothelial injury, and hypercoagulability appear to be intertwined to drive the severe features of COVID-19.
